ACVR2B
Organism: Equus caballus

Ligands in cell-cell communication lists:
1. BMP10: listed by ConnectomeDB2025; inferred from the human pair; PMID 22718755
2. BMP2: listed by ConnectomeDB2025; inferred from the human pair; PMID 21702718, 9748228
3. BMP3: listed by ConnectomeDB2025; inferred from the human pair; PMID 17924656, 22074949
4. BMP6: listed by ConnectomeDB2025; inferred from the human pair; PMID 10504300
5. BMP7: listed by ConnectomeDB2025; inferred from the human pair; PMID 19735544, 9748228
6. CRIPTO: listed by ConnectomeDB2025; inferred from the human pair; PMID 12682303
7. ENSECAG00000038401: listed by ConnectomeDB2025; inferred from the human pair; PMID 11952836
8. ENSECAG00000039385: listed by ConnectomeDB2025; inferred from the human pair; PMID 11952836
9. GDF1: listed by ConnectomeDB2025; inferred from the human pair; PMID 17936261
10. GDF11: listed by ConnectomeDB2025; inferred from the human pair; PMID 12414726
11. GDF2: listed by ConnectomeDB2025; inferred from the human pair; PMID 15851468, 17311849, 22718755
12. GDF3: listed by ConnectomeDB2025; inferred from the human pair; PMID 17936261
13. GDF5: listed by ConnectomeDB2025; inferred from the human pair; PMID 19735544, 8702914
14. GDF6: listed by ConnectomeDB2025; inferred from the human pair; PMID 21702718
15. GDF7: listed by ConnectomeDB2025; inferred from the human pair; PMID 21702718
16. INHA (Inhibin alpha chain): listed by ConnectomeDB2025; inferred from the human pair; PMID 12493742
17. INHBA (Inhibin beta A chain): listed by ConnectomeDB2025; inferred from the human pair; PMID 9202237
18. INHBB: listed by ConnectomeDB2025; inferred from the human pair; PMID 9202237
19. INHBC: listed by ConnectomeDB2025; inferred from the human pair; PMID 25180271
20. INHBE: listed by ConnectomeDB2025; inferred from the human pair; PMID 9748228
21. LOC100068680: listed by ConnectomeDB2025; inferred from the human pair; PMID 28465413
22. MSTN (Growth/differentiation factor 8): listed by ConnectomeDB2025; inferred from the human pair; PMID 11459935, 14517293, 25641196
23. NODAL: listed by ConnectomeDB2025; inferred from the human pair; PMID 11485994, 11952836